Organism: Phycomyces blakesleeanus NRRL 1555(-). Proteins placed by automatic annotation (unreviewed entries).

Sub-pathway: dimethylallyl diphosphate from isopentenyl diphosphate
Step 1 of 1: isopentenyl-diphosphate Delta-isomerase (EC 5.3.3.2). Genes: dmappS (PHYBLDRAFT_29590, A0A163B923)
  isopentenyl diphosphate = dimethylallyl diphosphate [RHEA:23284]

Pathway: dimethylallyl diphosphate biosynthesis (isoprenoid biosynthesis) in Phycomyces blakesleeanus NRRL 1555(-).
